# Solute transport > carrier-mediated transport > plastidial iron permease (PIC1)

Organism: Ceratophyllum demersum
Source: MapMan bin assignment (PLAZA 5.0)

Genes assigned to this bin (2):
- CDE04G0259
- CDE06G1648

Identifier: 24.2.24
Parent bin: Solute transport > carrier-mediated transport
